Tetrahydrofolate interconversion in Aggregatibacter segnis ATCC 33393

Class: One-carbon metabolism. Proteins placed by automatic annotation (unreviewed entries).

Member: glycine hydroxymethyltransferase (EC 2.1.2.1). Genes: glyA (HMPREF9064_1350, E6KYW8)
  (6R)-5,10-methylene-5,6,7,8-tetrahydrofolate + glycine + H2O = (6S)-5,6,7,8-tetrahydrofolate + L-serine [RHEA:15481]
Member: methylenetetrahydrofolate reductase (NADH) (EC 1.5.1.54); methylenetetrahydrofolate reductase [NAD(P)H] (EC 1.5.1.20). Genes: metF (HMPREF9064_1256, E6KYM4)
  (6S)-5-methyl-5,6,7,8-tetrahydrofolate + NAD(+) = (6R)-5,10-methylene-5,6,7,8-tetrahydrofolate + NADH + H(+) [RHEA:19821]
Member: methylenetetrahydrofolate dehydrogenase (NADP(+)) (EC 1.5.1.5); methenyltetrahydrofolate cyclohydrolase (EC 3.5.4.9). Genes: folD (HMPREF9064_0090, E6KVA8)
  (6R)-5,10-methylene-5,6,7,8-tetrahydrofolate + NADP(+) = (6R)-5,10-methenyltetrahydrofolate + NADPH [RHEA:22812]
  (6R)-5,10-methenyltetrahydrofolate + H2O = (6R)-10-formyltetrahydrofolate + H(+) [RHEA:23700]
